L-tryptophan degradation via kynurenine pathway in Fusarium mexicanum

Class: Amino-acid degradation. Proteins placed by automatic annotation (unreviewed entries).

Sub-pathway: L-kynurenine from L-tryptophan
Step 2 of 2: arylformamidase (EC 3.5.1.9). Genes: FMEXI_11963 (A0A8H5IBE3), FMEXI_5854 (A0A8H5IZ37), FMEXI_7187 (A0A8H5MW87)
  N-formyl-L-kynurenine + H2O = L-kynurenine + formate + H(+) [RHEA:13009]
